Reactions with no subsystem in Pseudooceanicola flagellatus CGMCC 1 12644
Subsystem of EMBL GEMs Pseudooceanicola flagellatus CGMCC 1 12644, a genome-scale metabolic model of Pseudooceanicola flagellatus CGMCC 1 12644. It holds 17 reactions and 13 genes.

1. Alcohol dehydrogenase (propanol), EC 1.1.1.202
   NAD+ + 1-Propanol <-> H+ + NADH + Propanal  (cytosol)
   Genes: WP_084349959.1 or WP_084352831.1

2. 4 carboxymuconolactone decarboxylase, EC 4.1.1.44
   4-Carboxymuconolactone -> CO2 + H+ + 5-Oxo-4,5-dihydrofuran-2-acetate  (cytosol)
   Genes: WP_084353139.1

3. 3 hydroxyacyl CoA dehydratase  3 hydroxydodecanoyl CoA
   (S)-3-Hydroxydodecanoyl-CoA <-> H2O + Trans Dodec 2 enoyl CoA  (cytosol)
   Genes: WP_084352910.1

4. Glutaredoxin reductase, EC 1.8.4.2
   Glutaredoxin (oxidized) + 2 Reduced glutathione -> Glutaredoxin (reduced) + Oxidized glutathione  (cytosol)
   Genes: WP_084350947.1

5. SCYSSL
   2 Reduced glutathione + S-Sulfo-L-cysteine <-> L-Cysteine + Oxidized glutathione + H+ + Sulfite  (cytosol)

6. Biomass reaction
   0.000215957 10-Formyltetrahydrofolate + 0.497466 L-Alanine + 0.000215957 S-Adenosyl-L-methionine + 0.286451 L-Arginine + 0.233442 L-Asparagine + 0.233442 L-Aspartate + 52.4155 ATP + 0.00504062 Calcium + 0.00504062 Chloride + 0.000557809 CoA + 9.68419e-05 Co2+ + 0.129292 CTP + 0.000686609 Cu2+ + 0.0886878 L-Cysteine + 0.0253397 DATP + 0.0261638 DCTP + 0.0261638 DGTP + 0.0253397 DTTP + 0.000215957 FAD + 0.00650293 Fe2+ + 0.00756142 Fe3+ + 0.254849 L-Glutamine + 0.254849 L-Glutamate + 0.59329 Glycine + 0.208303 GTP + 47.0666 H2O + 0.0917461 L-Histidine + 0.281354 L-Isoleucine + 0.189029 Potassium + 0.436303 L-Leucine + 0.332324 L-Lysine + 0.148832 L-Methionine + 0.00840103 Magnesium + 0.000215957 5,10-Methylenetetrahydrofolate + 0.000669178 Mn2+ + 9.68419e-05 Menaquinol 8 + 0.00177318 NAD+ + 0.000432883 NADP+ + 0.179414 L-Phenylalanine + 0.214074 L-Proline + 0.000215957 Pyridoxal 5'-phosphate + 0.000215957 Riboflavin + 0.208977 L-Serine + 0.004201 Sulfate + 0.000215957 5,6,7,8-Tetrahydrofolate + 0.000215957 Thiamine diphosphate + 0.245675 L-Threonine + 0.0550478 L-Tryptophan + 0.133541 L-Tyrosine + 0.0968419 Undecaprenyl-diphospho-N-acetylmuramoyl-(N-acetylglucosamine)-L-ala-D-glu-meso-2,6-diaminopimeloyl-D-ala-D-ala + 0.139553 UTP + 0.409798 L-Valine + 0.000330231 Zinc -> 52.2462 ADP + 52.2462 H+ + 52.242 Phosphate + 0.749462 Diphosphate  (cytosol)

7. 3 hydroxyacyl CoA dehydrogenase  acetoacetyl CoA
   Acetoacetyl-CoA + H+ + NADH <-> NAD+ + S 3 Hydroxybutyryl CoA  (cytosol)
   Genes: WP_084351942.1

8. 3 hydroxyacyl CoA dehydratase  3 hydroxybutanoyl CoA
   S 3 Hydroxybutyryl CoA <-> Crotonoyl-CoA + H2O  (cytosol)
   Genes: WP_084352910.1

9. IMP cyclohydrolase, EC 3.5.4.10
   5-Formamido-1-(5-phospho-D-ribosyl)imidazole-4-carboxamide -> H2O + IMP  (cytosol)
   Genes: WP_084351566.1

10. Acetohydroxy acid isomeroreductase, EC 1.1.1.86
   (S)-2-Acetolactate + H+ + NADPH -> (R)-2,3-Dihydroxy-3-methylbutanoate + NADP+  (cytosol)
   Genes: WP_084352712.1

11. 3-ketoacyl-CoA thiolase, EC 2.3.1.9
   3-Oxohexanoyl-CoA + CoA -> Acetyl-CoA + Butanoyl-CoA  (cytosol)
   Genes: WP_084351125.1

12. Phosphoglycerate kinase
   3-Phospho-D-glyceroyl phosphate + ADP <-> 3-Phospho-D-glycerate + ATP  (cytosol)
   Genes: WP_084349929.1

13. Succinyldiaminopimelate transaminase, EC 2.6.1.17
   L-Glutamate + N-Succinyl-2-L-amino-6-oxoheptanedioate -> 2-Oxoglutarate + N-Succinyl-LL-2,6-diaminoheptanedioate  (cytosol)
   Genes: WP_084350348.1

14. Xylose isomerase, EC 5.3.1.5
   D-Fructose -> D-Glucose  (cytosol)
   Genes: WP_084350764.1

15. Cystathionine g lyase
   H2O + L Cystathionine -> 2-Oxobutanoate + L-Cysteine + Ammonium  (cytosol)
   Genes: WP_084350025.1

16. Cystathionine b lyase
   H2O + L Cystathionine -> L-Homocysteine + Ammonium + Pyruvate  (cytosol)
   Genes: WP_084350025.1

17. Cystathionine b synthase
   L-Homocysteine + L-Serine -> H2O + L Cystathionine  (cytosol)